# Citrate cycle (TCA cycle) - Tepidanaerobacter acetatoxydans Re1
KEGG pathway tae00020
Organism: Tepidanaerobacter acetatoxydans Re1 (Prokaryotes > Bacteria > Clostridia > Tepidanaerobacter)
Derived from the reference map by orthology, which does not show that the pathway is active here.
Class: Metabolism > Carbohydrate metabolism

The citrate cycle (TCA cycle, Krebs cycle) is an important aerobic pathway for the final steps of the oxidation of carbohydrates and fatty acids. The cycle starts with acetyl-CoA, the activated form of acetate, derived from glycolysis and pyruvate oxidation for carbohydrates and from beta oxidation of fatty acids. The two-carbon acetyl group in acetyl-CoA is transferred to the four-carbon compound of oxaloacetate to form the six-carbon compound of citrate. In a series of reactions two carbons in citrate are oxidized to CO2 and the reaction pathway supplies NADH for use in the oxidative phosphorylation and other metabolic processes. The pathway also supplies important precursor metabolites including 2-oxoglutarate. At the end of the cycle the remaining four-carbon part is transformed back to oxaloacetate. According to the genome sequence data, many organisms seem to lack genes for the full cycle, but contain genes for specific segments.

Pyruvate oxidation, pyruvate => acetyl-CoA (module M00307, complete in this genome):
1. Pyruvate + Thiamin diphosphate => 2-(alpha-Hydroxyethyl)thiamine diphosphate. Reaction R00014. No gene is listed for this step.
2. 2-(alpha-Hydroxyethyl)thiamine diphosphate + Enzyme N6-(lipoyl)lysine => [Dihydrolipoyllysine-residue acetyltransferase] S-acetyldihydrolipoyllysine + Thiamin diphosphate. Reaction R03270. No gene is listed for this step.
3. [Dihydrolipoyllysine-residue acetyltransferase] S-acetyldihydrolipoyllysine <=> Acetyl-CoA + Enzyme N6-(dihydrolipoyl)lysine. Acetyl-CoA + Enzyme N6-(dihydrolipoyl)lysine <=> CoA + [Dihydrolipoyllysine-residue acetyltransferase] S-acetyldihydrolipoyllysine (R02569, EC 2.3.1.12). Catalysed by pyruvate dehydrogenase E2 component (dihydrolipoyllysine-residue acetyltransferase): TepiRe1_0700.
Alternative to steps 1-3: Pyruvate => Acetyl-CoA. Pyruvate + CoA + NAD+ <=> Acetyl-CoA + CO2 + NADH + H+ (R00209, EC 1.2.1.104). Catalysed by dihydrolipoyl dehydrogenase: acoL (TepiRe1_0343), LPD (TepiRe1_0608), acoL (TepiRe1_0701); pyruvate dehydrogenase E2 component (dihydrolipoyllysine-residue acetyltransferase): TepiRe1_0700. Alternatively: 2 Reduced ferredoxin + Acetyl-CoA + CO2 + 2 H+ <=> 2 Oxidized ferredoxin + Pyruvate + CoA (R01196, EC 1.2.7.1, 1.2.7.11). Catalysed by pyruvate ferredoxin oxidoreductase alpha subunit: porA (TepiRe1_2369); pyruvate ferredoxin oxidoreductase beta subunit: porB (TepiRe1_2368); pyruvate ferredoxin oxidoreductase delta subunit: TepiRe1_2370; pyruvate ferredoxin oxidoreductase gamma subunit: porC (TepiRe1_2371); 2-oxoglutarate/2-oxoacid ferredoxin oxidoreductase subunit alpha: korA (TepiRe1_1413); 2-oxoglutarate/2-oxoacid ferredoxin oxidoreductase subunit beta: korB (TepiRe1_1414); pyruvate-ferredoxin/flavodoxin oxidoreductase: ydbK (TepiRe1_2143). Alternatively: Pyruvate + CoA + Oxidized flavodoxin <=> Acetyl-CoA + CO2 + Reduced flavodoxin (R10866, EC 1.2.8.1). Catalysed by pyruvate-ferredoxin/flavodoxin oxidoreductase: ydbK.
4. Enzyme N6-(dihydrolipoyl)lysine <=> Enzyme N6-(lipoyl)lysine. Enzyme N6-(dihydrolipoyl)lysine + NAD+ <=> Enzyme N6-(lipoyl)lysine + NADH + H+ (R07618, EC 1.8.1.4). Catalysed by dihydrolipoyl dehydrogenase: acoL, LPD.

Further reactions:
Isocitrate <=> 2-Oxoglutarate. Isocitrate + NAD+ <=> 2-Oxoglutarate + CO2 + NADH + H+ (R00709, EC 1.1.1.41). Catalysed by isocitrate dehydrogenase (NAD+): IDH (TepiRe1_0168), TepiRe1_2448.
2-Oxoglutarate <=> Succinyl-CoA. 2 Reduced ferredoxin + Succinyl-CoA + CO2 + 2 H+ <=> 2 Oxidized ferredoxin + 2-Oxoglutarate + CoA (R01197, EC 1.2.7.11, 1.2.7.3). Catalysed by 2-oxoglutarate/2-oxoacid ferredoxin oxidoreductase subunit alpha: korA; 2-oxoglutarate/2-oxoacid ferredoxin oxidoreductase subunit beta: korB; 2-oxoglutarate ferredoxin oxidoreductase subunit delta: TepiRe1_1412; 2-oxoglutarate ferredoxin oxidoreductase subunit gamma: korC (TepiRe1_1415).
Fumarate <=> (S)-Malate. (S)-Malate <=> Fumarate + H2O (R01082, EC 4.2.1.2). Catalysed by fumarate hydratase subunit alpha: fumA (TepiRe1_0545), fumA (TepiRe1_0567); fumarate hydratase subunit beta: fumB (TepiRe1_0546), fumB (TepiRe1_0568).
Oxaloacetate => Phosphoenolpyruvate. ATP + Oxaloacetate <=> ADP + Phosphoenolpyruvate + CO2 (R00341, EC 4.1.1.49). Catalysed by phosphoenolpyruvate carboxykinase (ATP): pckA (TepiRe1_0184).

Compounds on the reference map, across all species:
Pyruvate; Acetyl-CoA; 2-Oxoglutarate; Oxaloacetate; Succinate; Thiamin diphosphate; Phosphoenolpyruvate; Succinyl-CoA; Fumarate; (S)-Malate; Citrate; Isocitrate; cis-Aconitate; 2-(alpha-Hydroxyethyl)thiamine diphosphate; Oxalosuccinate; 3-Carboxy-1-hydroxypropyl-ThPP; Enzyme N6-(lipoyl)lysine; Enzyme N6-(dihydrolipoyl)lysine; [Dihydrolipoyllysine-residue succinyltransferase] S-succinyldihydrolipoyllysine; [Dihydrolipoyllysine-residue acetyltransferase] S-acetyldihydrolipoyllysine

Modules complete in this genome:
Gluconeogenesis, oxaloacetate => fructose-6P (M00003)
Pyruvate oxidation, pyruvate => acetyl-CoA (M00307)

Related pathways:
Glycolysis / Gluconeogenesis; Ascorbate and aldarate metabolism; Fatty acid biosynthesis; Oxidative phosphorylation; Arginine biosynthesis; Alanine, aspartate and glutamate metabolism; Valine, leucine and isoleucine degradation; Tyrosine metabolism; D-Amino acid metabolism; Glyoxylate and dicarboxylate metabolism
